Path2Models BMID000000140942: Linoleic acid metabolism
Organism: Ostreococcus tauri
2 reactions and 4 genes.
The model assigns no subsystems; reactions are grouped by the KEGG pathway of their KEGG reaction, so a group may be only a fragment of its pathway. Arrows are two-way because the pipeline did not curate directions.

reaction | equation | compartment | EC | gene rule | PMID
MNXR58338_i: linoleate, hydrogen-donor:oxygen oxidoreductase (D12-unsaturating) | H2O + crepenynate + an oxidized electron acceptor ⇌ AH2 + linoleate + dioxygen | intracellular | 1.14.99.33 | OT_ostta02g05510 [Ot02g07730] or OT_ostta17g01930 [Ot17g02110] | -
MNXR48787_i: Phosphatidylcholine 2-acylhydrolase | linoleate + 1-acylglycerophosphocholine ⇌ a 1,2-diacyl-sn-glycero-3-phosphocholine + H2O | intracellular | 3.1.1.4 | OT_ostta06g03200 [Ot06g03440] or OT_ostta17g02080 [Ot17g02310] | -